Ligand: A0A3L6FPL0
Organism: Zea mays

Receptors in cell-cell communication lists:
A0A317YC86: listed by PlantPhoneDB; from orthologs
LOC103645720: listed by PlantPhoneDB; from orthologs